A KEGG organism pathway
Organism: Dichomitus squalens (Eukaryotes > Fungi > Basidiomycetes > Agaricomycetes)
Genes are placed on KEGG's reference pathway by orthology. The organism may not use every step.

Reaction sequence 1
Step 1: Pyruvate + Thiamin diphosphate => 2-(alpha-Hydroxyethyl)thiamine diphosphate. Pyruvate + Thiamin diphosphate <=> 2-(alpha-Hydroxyethyl)thiamine diphosphate + CO2 (R00014, EC 1.2.4.1). Catalysed by pyruvate dehydrogenase E1 component subunit alpha: DICSQDRAFT_177545; pyruvate dehydrogenase E1 component subunit beta: DICSQDRAFT_61086.
Step 2: 2-(alpha-Hydroxyethyl)thiamine diphosphate + Enzyme N6-(lipoyl)lysine <=> [Dihydrolipoyllysine-residue acetyltransferase] S-acetyldihydrolipoyllysine + Thiamin diphosphate (R03270, EC 1.2.4.1). Catalysed by pyruvate dehydrogenase E1 component subunit alpha: DICSQDRAFT_177545; pyruvate dehydrogenase E1 component subunit beta: DICSQDRAFT_61086.
Step 3: [Dihydrolipoyllysine-residue acetyltransferase] S-acetyldihydrolipoyllysine <=> Acetyl-CoA + Enzyme N6-(dihydrolipoyl)lysine. Acetyl-CoA + Enzyme N6-(dihydrolipoyl)lysine <=> CoA + [Dihydrolipoyllysine-residue acetyltransferase] S-acetyldihydrolipoyllysine (R02569, EC 2.3.1.12). Catalysed by pyruvate dehydrogenase E2 component (dihydrolipoyllysine-residue acetyltransferase): DICSQDRAFT_95991.
Alternative to steps 1-3: Pyruvate => Acetyl-CoA. Pyruvate + CoA + NAD+ <=> Acetyl-CoA + CO2 + NADH + H+ (R00209, EC 1.2.1.104). Catalysed by pyruvate dehydrogenase E1 component subunit alpha: DICSQDRAFT_177545; pyruvate dehydrogenase E1 component subunit beta: DICSQDRAFT_61086; dihydrolipoyl dehydrogenase: DICSQDRAFT_137692; pyruvate dehydrogenase E2 component (dihydrolipoyllysine-residue acetyltransferase): DICSQDRAFT_95991.
Step 4: Enzyme N6-(dihydrolipoyl)lysine <=> Enzyme N6-(lipoyl)lysine. Enzyme N6-(dihydrolipoyl)lysine + NAD+ <=> Enzyme N6-(lipoyl)lysine + NADH + H+ (R07618, EC 1.8.1.4). Catalysed by dihydrolipoyl dehydrogenase: DICSQDRAFT_137692.

Further reactions
(S)-Malate <=> Pyruvate + CO2. (S)-Malate + NADP+ <=> Pyruvate + CO2 + NADPH + H+ (R00216, EC 1.1.1.40). Catalysed by malate dehydrogenase (oxaloacetate-decarboxylating)(NADP+): DICSQDRAFT_156312.
Acetyl phosphate <=> Acetate. ATP + Acetate <=> ADP + Acetyl phosphate (R00315, EC 2.7.2.1). Catalysed by acetate kinase: DICSQDRAFT_51890.
Oxaloacetate <=> (S)-Malate. (S)-Malate + NAD+ <=> Oxaloacetate + NADH + H+ (R00342, EC 1.1.1.37). Catalysed by malate dehydrogenase: DICSQDRAFT_57359, DICSQDRAFT_154320.
Phosphoenolpyruvate => Pyruvate. ATP + Pyruvate <=> ADP + Phosphoenolpyruvate (R00200, EC 2.7.1.40). Catalysed by pyruvate kinase: DICSQDRAFT_151427.
Acetyl phosphate => Acetate. Acetyl phosphate + H2O <=> Acetate + Orthophosphate (R00317, EC 3.6.1.7). Catalysed by acylphosphatase: DICSQDRAFT_174209.
Acetate <=> Acetyl adenylate. ATP + Acetate <=> Diphosphate + Acetyl adenylate (R00316, EC 6.2.1.1). Catalysed by acetyl-CoA synthetase: DICSQDRAFT_138153.
Acetyl adenylate <=> Acetyl-CoA. Acetyl adenylate + CoA <=> AMP + Acetyl-CoA (R00236, EC 6.2.1.1). Catalysed by acetyl-CoA synthetase: DICSQDRAFT_138153.
Acetyl-CoA => Acetoacetyl-CoA. 2 Acetyl-CoA <=> CoA + Acetoacetyl-CoA (R00238, EC 2.3.1.9). Catalysed by acetyl-CoA C-acetyltransferase: DICSQDRAFT_145972.
Acetyl-CoA => (R)-2-Hydroxybutane-1,2,4-tricarboxylate. Acetyl-CoA + H2O + 2-Oxoglutarate <=> (R)-2-Hydroxybutane-1,2,4-tricarboxylate + CoA (R00271, EC 2.3.3.14). Catalysed by homocitrate synthase: DICSQDRAFT_45747.
Acetyl-CoA => (S)-Malate. (S)-Malate + CoA <=> Acetyl-CoA + H2O + Glyoxylate (R00472, EC 2.3.3.9). Catalysed by malate synthase: DICSQDRAFT_79688.
(S)-Malate <=> Pyruvate. (S)-Malate + NAD+ <=> Pyruvate + CO2 + NADH + H+ (R00214, EC 1.1.1.38). Catalysed by malate dehydrogenase (oxaloacetate-decarboxylating): DICSQDRAFT_77127, DICSQDRAFT_123782.
Pyruvate => Oxaloacetate. ATP + Pyruvate + HCO3- <=> ADP + Orthophosphate + Oxaloacetate (R00344, EC 6.4.1.1). Catalysed by pyruvate carboxylase: DICSQDRAFT_133854.
Acetyl-CoA => Malonyl-CoA. ATP + Acetyl-CoA + HCO3- <=> ADP + Orthophosphate + Malonyl-CoA (R00742, EC 6.4.1.2). Catalysed by acetyl-CoA carboxylase / biotin carboxylase 1: DICSQDRAFT_80920.
Acetyl-CoA => alpha-Isopropylmalate. alpha-Isopropylmalate + CoA <=> Acetyl-CoA + 3-Methyl-2-oxobutanoic acid + H2O (R01213, EC 2.3.3.13). Catalysed by 2-isopropylmalate synthase: DICSQDRAFT_165929.
(R)-Lactate => Pyruvate. (R)-Lactate + 2 Ferricytochrome c <=> Pyruvate + 2 Ferrocytochrome c + 2 H+ (R00197, EC 1.1.2.4). Catalysed by D-lactate dehydrogenase (cytochrome): DICSQDRAFT_93322, DICSQDRAFT_58074.
Pyruvate => (R)-Lactate. Pyruvate + (R)-2-Hydroxyglutarate <=> (R)-Lactate + 2-Oxoglutarate (R11593, EC 1.1.99.40). Catalysed by (R)-2-hydroxyglutarate---pyruvate transhydrogenase: DICSQDRAFT_75448.
Oxaloacetate <=> Phosphoenolpyruvate. ATP + Oxaloacetate <=> ADP + Phosphoenolpyruvate + CO2 (R00341, EC 4.1.1.49). Catalysed by phosphoenolpyruvate carboxykinase (ATP): DICSQDRAFT_67488.
Phosphoenolpyruvate => Pyruvate. Nucleoside triphosphate + Pyruvate <=> NDP + Phosphoenolpyruvate (R02320, EC 2.7.1.40). Catalysed by pyruvate kinase: DICSQDRAFT_151427.
(S)-Malate <=> Fumarate. (S)-Malate <=> Fumarate + H2O (R01082, EC 4.2.1.2). Catalysed by fumarate hydratase, class II: DICSQDRAFT_95078.
(S)-Lactate => Pyruvate. (S)-Lactate + 2 Ferricytochrome c <=> Pyruvate + 2 Ferrocytochrome c + 2 H+ (R00196, EC 1.1.2.3). Catalysed by L-lactate dehydrogenase (cytochrome): DICSQDRAFT_140317, DICSQDRAFT_183166, DICSQDRAFT_158371.
(S)-Lactate => Acetate. (S)-Lactate + Oxygen <=> Acetate + CO2 + H2O (R00319, EC 1.13.12.4). Catalysed by lactate 2-monooxygenase: DICSQDRAFT_141721.
Ethanol <=> Acetaldehyde. Ethanol + NADP+ <=> Acetaldehyde + NADPH + H+ (R00746, EC 1.1.1.2). Catalysed by alcohol dehydrogenase (NADP+): DICSQDRAFT_91809.
Acetaldehyde <=> Acetate. Acetaldehyde + NAD+ + H2O <=> Acetate + NADH + H+ (R00710, EC 1.2.1.3). Catalysed by aldehyde dehydrogenase (NAD+): DICSQDRAFT_103505, DICSQDRAFT_138758, DICSQDRAFT_158024; aldehyde dehydrogenase family 7 member A1: DICSQDRAFT_71439, DICSQDRAFT_71492.
Ethanol <=> Acetaldehyde. Ethanol + NAD+ <=> Acetaldehyde + NADH + H+ (R00754, EC 1.1.1.1). Catalysed by S-(hydroxymethyl)glutathione dehydrogenase / alcohol dehydrogenase: DICSQDRAFT_135122; alcohol dehydrogenase, propanol-preferring: DICSQDRAFT_129544, DICSQDRAFT_80058, DICSQDRAFT_159684.
(R)-S-Lactoylglutathione => (R)-Lactate. (R)-S-Lactoylglutathione + H2O <=> Glutathione + (R)-Lactate (R01736, EC 3.1.2.6). Catalysed by hydroxyacylglutathione hydrolase: DICSQDRAFT_49819.
(R)-Lactaldehyde <=> Methylglyoxal. (R)-Lactaldehyde + NAD+ <=> Methylglyoxal + NADH + H+ (R02527, EC 1.1.1.79). Catalysed by glyoxylate/hydroxypyruvate reductase: DICSQDRAFT_54562.
(R)-S-Lactoylglutathione <=> Methylglyoxal. (R)-S-Lactoylglutathione <=> Glutathione + Methylglyoxal (R02530, EC 4.4.1.5). Catalysed by lactoylglutathione lyase: DICSQDRAFT_34997.

The pathway described above: Pyruvate metabolism - Dichomitus squalens
KEGG pathway dsq00620
Class: Metabolism > Carbohydrate metabolism

Modules complete in this genome
Pyruvate oxidation, pyruvate => acetyl-CoA (M00307)
